L-tyrosine biosynthesis in Choanephora cucurbitarum

Class: Amino-acid biosynthesis. Proteins placed by automatic annotation (unreviewed entries).

Sub-pathway: (4-hydroxyphenyl)pyruvate from prephenate (NADP(+) route)
Step 1 of 1: prephenate dehydrogenase (NADP(+)) (EC 1.3.1.13). Genes: tyr1 (A0J61_00439, A0A1C7NR06)
  prephenate + NADP(+) = 3-(4-hydroxyphenyl)pyruvate + CO2 + NADPH [RHEA:21640]
